Organism: Aureimonas phyllosphaerae. Proteins placed by automatic annotation (unreviewed entries).

Member: acyl phosphate:glycerol-3-phosphate acyltransferase (EC 2.3.1.275). Genes: plsY (GGR05_001479, A0A7W6BX44)
  an acyl phosphate + sn-glycerol 3-phosphate = a 1-acyl-sn-glycero-3-phosphate + phosphate [RHEA:34075]
Member: phosphate acyltransferase (EC 2.3.1.274). Genes: plsX (GGR05_001312, A0A7W6BSF7)
  a fatty acyl-[ACP] + phosphate = an acyl phosphate + holo-[ACP] [RHEA:42292]

Pathway: phospholipid metabolism (lipid metabolism) in Aureimonas phyllosphaerae.
